Peptidoglycan biosynthesis in Celeribacter baekdonensis B30

Class: Cell wall biogenesis. Proteins placed by automatic annotation (unreviewed entries).

Member: D-alanine--D-alanine ligase (EC 6.3.2.4). Genes: ddl (B30_04052, K2JDP0)
  2 D-alanine + ATP = D-alanyl-D-alanine + ADP + phosphate + H(+) [RHEA:11224]
Member: UDP-N-acetylmuramate dehydrogenase (EC 1.3.1.98). Genes: murB (B30_04057, K2JS72)
  UDP-N-acetyl-alpha-D-muramate + NADP(+) = UDP-N-acetyl-3-O-(1-carboxyvinyl)-alpha-D-glucosamine + NADPH + H(+) [RHEA:12248]
Member: glutamate racemase (EC 5.1.1.3). Genes: murI (B30_07816, K2JCS5)
  L-glutamate = D-glutamate [RHEA:12813]
Member: UDP-N-acetylmuramoyl-L-alanine--D-glutamate ligase (EC 6.3.2.9). Genes: murD (B30_04107, K2JS79)
  UDP-N-acetyl-alpha-D-muramoyl-L-alanine + D-glutamate + ATP = UDP-N-acetyl-alpha-D-muramoyl-L-alanyl-D-glutamate + ADP + phosphate + H(+) [RHEA:16429]
Member: UDP-N-acetylglucosamine 1-carboxyvinyltransferase (EC 2.5.1.7). Genes: murA (B30_19427, K2ICU8)
  phosphoenolpyruvate + UDP-N-acetyl-alpha-D-glucosamine = UDP-N-acetyl-3-O-(1-carboxyvinyl)-alpha-D-glucosamine + phosphate [RHEA:18681]
Member: UDP-N-acetylmuramate--L-alanine ligase (EC 6.3.2.8). Genes: murC (B30_04077, K2JDP5)
  UDP-N-acetyl-alpha-D-muramate + L-alanine + ATP = UDP-N-acetyl-alpha-D-muramoyl-L-alanine + ADP + phosphate + H(+) [RHEA:23372]
Member: UDP-N-acetylmuramoyl-L-alanyl-D-glutamate--2,6-diaminopimelate ligase (EC 6.3.2.13). Genes: murE (B30_04122, K2JF07)
  UDP-N-acetyl-alpha-D-muramoyl-L-alanyl-D-glutamate + meso-2,6-diaminopimelate + ATP = UDP-N-acetyl-alpha-D-muramoyl-L-alanyl-gamma-D-glutamyl-meso-2,6-diaminopimelate + ADP + phosphate + H(+) [RHEA:23676]
Member: peptidoglycan glycosyltransferase (EC 2.4.99.28). Genes: mrdB (B30_19283, K2IZN5), B30_08738 (K2JAH4), B30_00390 (K2JG73), mtgA (B30_02010, K2KAQ9)
  [GlcNAc-(1->4)-Mur2Ac(oyl-L-Ala-gamma-D-Glu-L-Lys-D-Ala-D-Ala)](n)-di-trans,octa-cis-undecaprenyl diphosphate + beta-D-GlcNAc-(1->4)-Mur2Ac(oyl-L-Ala-gamma-D-Glu-L-Lys-D-Ala-D-Ala)-di-trans,octa-cis-undecaprenyl diphosphate = [GlcNAc-(1->4)-Mur2Ac(oyl-L-Ala-gamma-D-Glu-L-Lys-D-Ala-D-Ala)](n+1)-di-trans,octa-cis-undecaprenyl diphosphate + di-trans,octa-cis-undecaprenyl diphosphate + H(+) [RHEA:23708]
Member: UDP-N-acetylmuramoyl-tripeptide--D-alanyl-D-alanine ligase (EC 6.3.2.10). Genes: murF (B30_04117, K2ISK7)
  D-alanyl-D-alanine + UDP-N-acetyl-alpha-D-muramoyl-L-alanyl-gamma-D-glutamyl-meso-2,6-diaminopimelate + ATP = UDP-N-acetyl-alpha-D-muramoyl-L-alanyl-gamma-D-glutamyl-meso-2,6-diaminopimeloyl-D-alanyl-D-alanine + ADP + phosphate + H(+) [RHEA:28374]
Member: phospho-N-acetylmuramoyl-pentapeptide-transferase (EC 2.7.8.13). Genes: mraY (B30_04112, K2K758)
  UDP-N-acetyl-alpha-D-muramoyl-L-alanyl-gamma-D-glutamyl-meso-2,6-diaminopimeloyl-D-alanyl-D-alanine + di-trans,octa-cis-undecaprenyl phosphate = di-trans,octa-cis-undecaprenyl diphospho-N-acetyl-alpha-D-muramoyl-L-alanyl-D-glutamyl-meso-2,6-diaminopimeloyl-D-alanyl-D-alanine + UMP [RHEA:28386]
Member: undecaprenyldiphospho-muramoylpentapeptide beta-N-acetylglucosaminyltransferase (EC 2.4.1.227). Genes: murG (B30_04082, K2JS76)
  di-trans,octa-cis-undecaprenyl diphospho-N-acetyl-alpha-D-muramoyl-L-alanyl-D-glutamyl-meso-2,6-diaminopimeloyl-D-alanyl-D-alanine + UDP-N-acetyl-alpha-D-glucosamine = di-trans,octa-cis-undecaprenyl diphospho-[N-acetyl-alpha-D-glucosaminyl-(1->4)]-N-acetyl-alpha-D-muramoyl-L-alanyl-D-glutamyl-meso-2,6-diaminopimeloyl-D-alanyl-D-alanine + UDP + H(+) [RHEA:31227]
Other members. Genes: B30_17872 (K2IEW5), B30_16823 (K2IG17), B30_07356 (K2IRD0), B30_02240 (K2IVR0), B30_17857 (K2J0E4), murJ (B30_16808, K2J1L2), B30_18087 (K2JDG7), B30_02250 (K2JH59), B30_09573 (K2JND3), B30_03682 (K2JRV5), B30_03230 (K2JWR6)
